Organism: Rosa multiflora
Source: RmultifloraCyc enzyme list, placed on PMN pathways by enzyme name (computationally predicted pathway/genome database)

Reactions in order:
1. H+ + 2 pyruvate => (S)-2-acetolactate + CO2 (EC 2.2.1.6)
   enzyme: acetolactate synthase, encoded by RMU_CO8493263.1_G000001, RMU_SC0000278.1_G000002, RMU_SC0006012.1_G000013, RMU_SC0006012.1_G000014, RMU_SC0006012.1_G000015, RMU_SC0018750.1_G000002, RMU_SC0000754.1_G000007, RMU_SC0000754.1_G000008, RMU_SC0002352.1_G000002, RMU_SC0008663.1_G000001, RMU_SSC0000357.1_G000019
2. (S)-2-acetolactate + NADPH + H+ => (2R)-2,3-dihydroxy-3-methylbutanoate + NADP+ (EC 1.1.1.86)
   enzyme: (2R)-2,3-dihydroxy-3-methylbutanoate:NADP+ oxidoreductase (isomerizing), encoded by RMU_SC0015288.1_G000001, RMU_SC0000173.1_G000039, RMU_SC0002083.1_G000023, RMU_SC0003177.1_G000031, RMU_SC0003479.1_G000002
3. (2R)-2,3-dihydroxy-3-methylbutanoate => 3-methyl-2-oxobutanoate + H2O (EC 4.2.1.9)
   enzyme: 2,3-dihydroxy-isovalerate dehydratase, encoded by RMU_SC0001563.1_G000010, RMU_SC0002548.1_G000001
4. L-glutamate + 3-methyl-2-oxobutanoate <=> L-valine + 2-oxoglutarate (EC 2.6.1.42)
   no enzyme is linked to this step in the database

Genes (18): RMU_CO8493263.1_G000001, RMU_SC0000278.1_G000002, RMU_SC0006012.1_G000013, RMU_SC0006012.1_G000014, RMU_SC0006012.1_G000015, RMU_SC0018750.1_G000002, RMU_SC0000754.1_G000007, RMU_SC0000754.1_G000008, RMU_SC0002352.1_G000002, RMU_SC0008663.1_G000001, RMU_SSC0000357.1_G000019, RMU_SC0015288.1_G000001, RMU_SC0000173.1_G000039, RMU_SC0002083.1_G000023, RMU_SC0003177.1_G000031, RMU_SC0003479.1_G000002, RMU_SC0001563.1_G000010, RMU_SC0002548.1_G000001

This is the pathway L-valine biosynthesis

Identifier: VALSYN-PWY
Pathway class: L-valine Biosynthesis
Part of: superpathway of branched chain amino acid biosynthesis; superpathway of isoleucine and valine biosynthesis
Linked pathways: 3-methyl-2-oxobutanoate -> phosphopantothenate biosynthesis I -> L-alanine biosynthesis I -> L-leucine biosynthesis
Evidence in the reference record: experimental

Summary (from the reference record of this pathway):
All three branched-chain amino acids, leucine, isoleucine and valine, are essential amino acids, which human and animals must obtain from their diet. The biosynthesis pathways in plants are largely inferred from microbial pathways. Valine and leucine are both derived from pyruvate. Their biosynthesis shares the same initial steps. On the other hand, isoleucine is derived from threonine. However, the isoleucine biosynthesis pathway is almost parallel to valine biosynthesis, except for its first step which involves a threonine deaminase. These two pathways share four common enzymes, each enzyme has dual substrate specificity. Many steps in the branched-chain amino acid biosynthesis pathways are commercially significant targets for herbicides. They include threonine deaminase, acetolactate synthase, and ketol-acid reductoisomerase. This pathway occurs in plastids.
